# Other glycan degradation - Bombus impatiens (common eastern bumble bee)
KEGG pathway bim00511
Organism: Bombus impatiens (common eastern bumble bee) (Eukaryotes > Animals > Insects > Hymenoptera)
Derived from the reference map by orthology, which does not show that the pathway is active here.
Class: Metabolism > Glycan biosynthesis and metabolism

Genes
- 100742348: beta-galactosidase [K12309; EC 3.2.1.23]
- 100744365: beta-hexosaminidase subunit beta [K12373; EC 3.2.1.52]
- Hexo1 (100747192): chitooligosaccharidolytic beta-N-acetylglucosaminidase [K12373; EC 3.2.1.52]
- 100742060: hexosaminidase D-like [K14459; EC 3.2.1.52]
- 100748750: hexosaminidase D isoform X1 [K14459; EC 3.2.1.52]
- fdl (100740428): probable beta-hexosaminidase fdl isoform X3 [K20730; EC 3.2.1.52]
- alpha-Man-IIb (100748514): alpha-mannosidase 2 [K01191; EC 3.2.1.24]
- LManII (100743817): lysosomal alpha-mannosidase isoform X1 [K12311; EC 3.2.1.24]
- beta-Man (100742877): beta-mannosidase [K01192; EC 3.2.1.25]
- ENGase (100748091): cytosolic endo-beta-N-acetylglucosaminidase isoform X3 [K01227; EC 3.2.1.96]
- Fuca (100743802): alpha-L-fucosidase [K01206; EC 3.2.1.51]
- 100746497: N(4)-(Beta-N-acetylglucosaminyl)-L-asparaginase [K01444; EC 3.5.1.26]
- 100749362: glucosylceramidase isoform X2 [K01201; EC 3.2.1.45]
- 100749484: glucosylceramidase [K01201; EC 3.2.1.45]
